Organism: Oceanibacterium hippocampi. Proteins placed by automatic annotation (unreviewed entries).

Sub-pathway: dTMP from thymine
Step 1 of 2: thymidine phosphorylase (EC 2.4.2.4); pyrimidine-nucleoside phosphorylase (EC 2.4.2.2). Genes: deoA (OCH7691_03801, A0A1Y5TWH6)
  thymidine + phosphate = 2-deoxy-alpha-D-ribose 1-phosphate + thymine [RHEA:16037]

Pathway: dTMP biosynthesis via salvage pathway (pyrimidine metabolism) in Oceanibacterium hippocampi.
